Predicted complex GSK3A-GSK3B-GSKIP-TRIM11
Organism: Homo sapiens
Complex Portal accession: CPX-26118

Components:
- GSK3A (Glycogen synthase kinase-3 alpha, UniProt P49840)
- GSK3B (Glycogen synthase kinase-3 beta, UniProt P49841)
- TRIM11 (E3 ubiquitin-protein ligase TRIM11, UniProt Q96F44)
- GSKIP (GSK3B-interacting protein, UniProt Q9P0R6)

Evidence: machine learning method evidence used in automatic assertion (ECO:0008004)